One subsystem of EMBL GEMs Actinomadura flavalba DSM 45200, a genome-scale metabolic model of Actinomadura flavalba DSM 45200: 18 reactions and 32 genes.
The model file names no subsystems; reactions are grouped by the subsystem or pathway that their identifiers have in BiGG, VMH, KEGG or MetaCyc, so a group may be only a fragment of its pathway.

1. Glucose dehydrogenase (ubiquinone-8 as acceptor) (periplasm)
   Ubiquinone-8 [cytosol] + D-Glucose [periplasm] + H2O [periplasm] -> Ubiquinol-8 [cytosol] + D-Gluconate [periplasm] + H+ [periplasm]
   Genes: WP_018655360.1

2. L-Lactate dehydrogenase (ubiquinone), EC 1.1.2.3
   L-Lactate + Ubiquinone-8 -> Pyruvate + Ubiquinol-8  (cytosol)
   Genes: WP_081639962.1 or (WP_018656665.1 and WP_018656667.1 and WP_026313931.1)

3. Pyruvate oxidase
   H2O + Pyruvate + Ubiquinone-8 -> Acetate + CO2 + Ubiquinol-8  (cytosol)
   Genes: WP_018654579.1

4. NADH dehydrogenase (ubiquinone-8 )
   H+ + Nicotinamide adenine dinucleotide - reduced + Ubiquinone-8 -> Nicotinamide adenine dinucleotide + Ubiquinol-8  (cytosol)
   Genes: WP_018656516.1 or WP_033424571.1

5. NADPH Quinone Reductase (Ubiquinone-8)
   H+ + Nicotinamide adenine dinucleotide phosphate - reduced + Ubiquinone-8 -> Nicotinamide adenine dinucleotide phosphate + Ubiquinol-8  (cytosol)
   Genes: WP_018658043.1

6. NAD transhydrogenase, EC 1.6.1.3
   Nicotinamide adenine dinucleotide + Nicotinamide adenine dinucleotide phosphate - reduced -> Nicotinamide adenine dinucleotide - reduced + Nicotinamide adenine dinucleotide phosphate  (cytosol)
   Genes: WP_018657789.1

7. Nitrate reductase (Ubiquinol-8)
   2 H+ [cytosol] + Nitrate [cytosol] + Ubiquinol-8 [cytosol] -> H2O [cytosol] + Nitrite [cytosol] + Ubiquinone-8 [cytosol] + 2 H+ [extracellular space]
   Genes: WP_018656201.1 and WP_018656202.1 and WP_018656203.1 and WP_026313863.1

8. Nitrite Reductase (NADH), EC 1.7.1.4
   5 H+ + 3 Nicotinamide adenine dinucleotide - reduced + Nitrite -> 2 H2O + 3 Nicotinamide adenine dinucleotide + Ammonium  (cytosol)
   Genes: WP_018656239.1 and WP_018656240.1 and WP_018657719.1

9. QRr
   H+ + Nicotinamide adenine dinucleotide phosphate - reduced + Ubiquinone -> Nicotinamide adenine dinucleotide phosphate + Ubiquinol  (cytosol)
   Genes: WP_026313519.1

10. Thioredoxin reductase (NADPH), EC 1.8.1.9
   H+ + Nicotinamide adenine dinucleotide phosphate - reduced + Oxidized thioredoxin -> Nicotinamide adenine dinucleotide phosphate + Reduced thioredoxin  (cytosol)
   Genes: WP_018654232.1 or WP_018656207.1 or WP_018657005.1 or WP_018657628.1 or WP_026313850.1 or WP_081639710.1

11. CYO1a
   2 H+ [cytosol] + 2 Ferricytochrome c [cytosol] + Ubiquinol [cytosol] -> 2 H+ [extracellular space] + 2 Ferrocytochrome c C42H53FeN8O6S2 [cytosol] + Ubiquinone [cytosol]
   Genes: WP_018654849.1 and WP_018654850.1 and WP_018654851.1

12. CYO1b
   0.5 O2 + 2 Ferrocytochrome c C42H53FeN8O6S2 -> H2O + 2 Ferricytochrome c  (cytosol)
   Genes: WP_018654865.1 and WP_018654866.1 and WP_026313617.1 and WP_051109019.1

13. L-Lactate dehydrogenase (menaquinone), EC 1.1.2.3
   L-Lactate + Menaquinone 8 -> Menaquinol 8 + Pyruvate  (cytosol)
   Genes: WP_081639962.1 or (WP_018656665.1 and WP_018656667.1 and WP_026313931.1)

14. Nitrate reductase (Menaquinol-8)
   2 H+ [cytosol] + Menaquinol 8 [cytosol] + Nitrate [cytosol] -> H2O [cytosol] + Menaquinone 8 [cytosol] + Nitrite [cytosol] + 2 H+ [extracellular space]
   Genes: WP_018656201.1 and WP_018656202.1 and WP_018656203.1 and WP_026313863.1

15. NADH dehydrogenase (menaquinone-8 & 0 protons)
   H+ + Menaquinone 8 + Nicotinamide adenine dinucleotide - reduced -> Menaquinol 8 + Nicotinamide adenine dinucleotide  (cytosol)
   Genes: WP_018656516.1 or WP_018656643.1

16. NADPH Quinone Reductase (Menaquinone-8)
   H+ + Menaquinone 8 + Nicotinamide adenine dinucleotide phosphate - reduced -> Menaquinol 8 + Nicotinamide adenine dinucleotide phosphate  (cytosol)
   Genes: WP_018656643.1

17. NADH dehydrogenase (demethylmenaquinone-8 & 0 protons)
   2-Demethylmenaquinone 8 + H+ + Nicotinamide adenine dinucleotide - reduced -> 2-Demethylmenaquinol 8 + Nicotinamide adenine dinucleotide  (cytosol)
   Genes: WP_018656516.1

18. Trimethylamine N-oxide reductase (demethylmenaquinol 8)
   2-Demethylmenaquinol 8 [cytosol] + H+ [extracellular space] + Trimethylamine N-oxide [extracellular space] -> 2-Demethylmenaquinone 8 [cytosol] + H2O [extracellular space] + Trimethylamine [extracellular space]

Genes: WP_018654849.1, WP_018654850.1, WP_018654851.1, WP_018654865.1, WP_018654866.1, WP_026313617.1, WP_051109019.1, WP_018655360.1, WP_081639962.1, WP_018656665.1, WP_018656667.1, WP_026313931.1, WP_018656516.1, WP_018656643.1, WP_033424571.1, WP_018658043.1, WP_018657789.1, WP_018656201.1, WP_018656202.1, WP_018656203.1, WP_026313863.1, WP_018656239.1, WP_018656240.1, WP_018657719.1, WP_018654579.1, WP_026313519.1, WP_018654232.1, WP_018656207.1, WP_018657005.1, WP_018657628.1, WP_026313850.1, WP_081639710.1

Subsystem: Oxidative Phosphorylation